A KEGG organism pathway
Organism: Corynebacterium rhinophilum (Prokaryotes > Bacteria > Actinomycetota > Corynebacterium)
The steps and any description are KEGG's general ones. This genome's genes are matched to them by orthology.
Only part of this genome's gene assignments is listed here.

Interactions and regulation (reference wiring, genes placed by orthology)
N-Acetyl-D-glucosamine is linked to nagE (relation type not given).
nagE is linked to N-Acetyl-D-glucosamine 6-phosphate (relation type not given).
Arbutin/Salicin is linked to QP973_005885 [bglF] (relation type not given).
QP973_005885 [bglF] is linked to Arbutin 6-phosphate/Salicin 6-phosphate (relation type not given).
D-Mannose activates QP973_003090 [manP] by phosphorylation.
QP973_003090 [manP] activates D-Mannose 6-phosphate by phosphorylation.

Genes
QP973_005885: glucose PTS transporter subunit IIA [K02757; EC 2.7.1.-]
nagE (QP973_000230): N-acetylglucosamine PTS system EIICBA or EIICB component [K02804; EC 2.7.1.193]
ptsP (QP973_007480): phosphoenolpyruvate-protein phosphotransferase (PTS system enzyme I) [K08483; EC 2.7.3.9]
QP973_003090: fructose-specific PTS transporter subunit EIIC [K25814; EC 2.7.1.191]

The pathway described above: Phosphotransferase system (PTS) - Corynebacterium rhinophilum
KEGG pathway crhn02060
Class: Environmental Information Processing > Membrane transport
